Folate biosynthesis - Pseudomonas lijiangensis
KEGG pathway plij00790
Organism: Pseudomonas lijiangensis (Prokaryotes > Bacteria > other Gammaproteobacteria > Pseudomonas)
Genes are placed on KEGG's reference pathway by orthology. The organism may not use every step.
Class: Metabolism > Metabolism of cofactors and vitamins

Tetrahydrofolate biosynthesis, GTP => THF (module M00126, complete in this genome)
(1) GTP => Formamidopyrimidine nucleoside triphosphate. GTP + H2O <=> Formamidopyrimidine nucleoside triphosphate (R00428, EC 3.5.4.16). Catalysed by GTP cyclohydrolase IA: folE (KQP88_08090); GTP cyclohydrolase IB: KQP88_09645.
(2) Formamidopyrimidine nucleoside triphosphate => 2,5-Diaminopyrimidine nucleoside triphosphate. Formamidopyrimidine nucleoside triphosphate + H2O <=> 2,5-Diaminopyrimidine nucleoside triphosphate + Formate (R05046, EC 3.5.4.16). Catalysed by GTP cyclohydrolase IA: folE; GTP cyclohydrolase IB: KQP88_09645.
(3) 2,5-Diaminopyrimidine nucleoside triphosphate <=> 2,5-Diamino-6-(5'-triphosphoryl-3',4'-trihydroxy-2'-oxopentyl)-amino-4-oxopyrimidine (R05048, EC 3.5.4.16). Catalysed by GTP cyclohydrolase IA: folE; GTP cyclohydrolase IB: KQP88_09645.
(4) 2,5-Diamino-6-(5'-triphosphoryl-3',4'-trihydroxy-2'-oxopentyl)-amino-4-oxopyrimidine => 7,8-Dihydroneopterin 3'-triphosphate. 7,8-Dihydroneopterin 3'-triphosphate + H2O <=> 2,5-Diamino-6-(5'-triphosphoryl-3',4'-trihydroxy-2'-oxopentyl)-amino-4-oxopyrimidine (R04639, EC 3.5.4.16). Catalysed by GTP cyclohydrolase IA: folE; GTP cyclohydrolase IB: KQP88_09645.
(5) 7,8-Dihydroneopterin 3'-triphosphate => Dihydroneopterin phosphate. Reaction R04638. No gene is listed for this step.
(6) Dihydroneopterin phosphate => 7,8-Dihydroneopterin. Reaction R04621. No gene is listed for this step.
- Alternative to steps 5-6: 7,8-Dihydroneopterin 3'-triphosphate => 7,8-Dihydroneopterin. 7,8-Dihydroneopterin 3'-triphosphate + 3 H2O <=> 7,8-Dihydroneopterin + 3 Orthophosphate (R04620, EC 3.1.3.1). Catalysed by alkaline phosphatase D: KQP88_20375.
(7) 7,8-Dihydroneopterin => 6-(Hydroxymethyl)-7,8-dihydropterin. 7,8-Dihydroneopterin <=> Glycolaldehyde + 6-(Hydroxymethyl)-7,8-dihydropterin (R03504, EC 4.1.2.25). Catalysed by 7,8-dihydroneopterin aldolase/epimerase/oxygenase: folB (KQP88_03000).
(8) 6-(Hydroxymethyl)-7,8-dihydropterin => 6-Hydroxymethyl-7,8-dihydropterin diphosphate. ATP + 6-(Hydroxymethyl)-7,8-dihydropterin <=> AMP + 6-Hydroxymethyl-7,8-dihydropterin diphosphate (R03503, EC 2.7.6.3). Catalysed by 2-amino-4-hydroxy-6-hydroxymethyldihydropteridine diphosphokinase: folK (KQP88_03005), folK (KQP88_03920).
(9) From the product of step 7: 6-(Hydroxymethyl)-7,8-dihydropterin => Dihydropteroate. 6-(Hydroxymethyl)-7,8-dihydropterin + 4-Aminobenzoate <=> Dihydropteroate + H2O (R03066, EC 2.5.1.15). Catalysed by dihydropteroate synthase: folP (KQP88_03800).
(10) From the product of step 8: 6-Hydroxymethyl-7,8-dihydropterin diphosphate => Dihydropteroate. 6-Hydroxymethyl-7,8-dihydropterin diphosphate + 4-Aminobenzoate <=> Diphosphate + Dihydropteroate (R03067, EC 2.5.1.15). Catalysed by dihydropteroate synthase: folP.
(11) Dihydropteroate => Dihydrofolate. ATP + Dihydropteroate + L-Glutamate <=> ADP + Orthophosphate + Dihydrofolate (R02237, EC 6.3.2.12, 6.3.2.17). Catalysed by dihydrofolate synthase / folylpolyglutamate synthase: folC (KQP88_16410).
(12) Dihydrofolate <=> Tetrahydrofolate. Tetrahydrofolate + NAD+ <=> Dihydrofolate + NADH + H+ (R00936, EC 1.5.1.3). Catalysed by dihydrofolate reductase: KQP88_01805; dihydromonapterin reductase / dihydrofolate reductase: folM (KQP88_04550). Alternatively: Tetrahydrofolate + NADP+ <=> Dihydrofolate + NADPH + H+ (R00939, EC 1.5.1.3). Catalysed by dihydrofolate reductase: KQP88_01805; dihydromonapterin reductase / dihydrofolate reductase: folM.

PreQ1 biosynthesis, GTP => 7-Aminomethyl-7-deazaguanine (module M00988, complete in this genome)
(1) GTP => Formamidopyrimidine nucleoside triphosphate. Reaction R00428 (folE, KQP88_09645), as in step 1 of module M00126.
(2) Formamidopyrimidine nucleoside triphosphate => 2,5-Diaminopyrimidine nucleoside triphosphate. Reaction R05046 (folE, KQP88_09645), as in step 2 of module M00126.
(3) 2,5-Diaminopyrimidine nucleoside triphosphate => 2,5-Diamino-6-(5'-triphosphoryl-3',4'-trihydroxy-2'-oxopentyl)-amino-4-oxopyrimidine. Reaction R05048 (folE, KQP88_09645), as in step 3 of module M00126.
(4) 2,5-Diamino-6-(5'-triphosphoryl-3',4'-trihydroxy-2'-oxopentyl)-amino-4-oxopyrimidine => 7,8-Dihydroneopterin 3'-triphosphate. Reaction R04639 (folE, KQP88_09645), as in step 4 of module M00126.
(5) 7,8-Dihydroneopterin 3'-triphosphate => 6-Carboxy-5,6,7,8-tetrahydropterin. 7,8-Dihydroneopterin 3'-triphosphate + H2O <=> 6-Carboxy-5,6,7,8-tetrahydropterin + Acetaldehyde + Triphosphate (R09959, EC 4.1.2.50). Catalysed by 6-pyruvoyltetrahydropterin/6-carboxytetrahydropterin synthase: queD (KQP88_08705).
(6) 6-Carboxy-5,6,7,8-tetrahydropterin => 7-Carboxy-7-carbaguanine. 6-Carboxy-5,6,7,8-tetrahydropterin <=> 7-Carboxy-7-carbaguanine + Ammonia (R10002, EC 4.3.99.3). Catalysed by 7-carboxy-7-deazaguanine synthase: queE (KQP88_06460).
(7) 7-Carboxy-7-carbaguanine => 7-Cyano-7-carbaguanine. 2 ATP + Ammonia + 7-Carboxy-7-carbaguanine <=> 2 AMP + 2 Diphosphate + 7-Cyano-7-carbaguanine (R09978, EC 6.3.4.20). Catalysed by 7-cyano-7-deazaguanine synthase: queC (KQP88_06465).
(8) 7-Cyano-7-carbaguanine => 7-Aminomethyl-7-carbaguanine. 7-Aminomethyl-7-carbaguanine + 2 NADP+ <=> 7-Cyano-7-carbaguanine + 2 NADPH + 2 H+ (R07605, EC 1.7.1.13). Catalysed by 7-cyano-7-deazaguanine reductase: queF (KQP88_15015).

Molybdenum cofactor biosynthesis, GTP => molybdenum cofactor (module M00880, complete in this genome)
(1) GTP => (8S)-3',8-Cyclo-7,8-dihydroguanosine 5'-triphosphate. GTP + S-Adenosyl-L-methionine + Reduced acceptor <=> (8S)-3',8-Cyclo-7,8-dihydroguanosine 5'-triphosphate + 5'-Deoxyadenosine + L-Methionine + Acceptor (R09394, EC 4.1.99.22). Catalysed by GTP 3',8-cyclase: moaA (KQP88_11355).
(2) (8S)-3',8-Cyclo-7,8-dihydroguanosine 5'-triphosphate => Precursor Z. (8S)-3',8-Cyclo-7,8-dihydroguanosine 5'-triphosphate + H2O <=> Precursor Z + Diphosphate (R11372, EC 4.6.1.17). Catalysed by cyclic pyranopterin monophosphate synthase: moaC (KQP88_04875).
(3) Precursor Z => Molybdopterin. Precursor Z + 2 Thiocarboxy-[sulfur-carrier protein] <=> Molybdopterin + 2 Sulfur-carrier protein (R09395, EC 2.8.1.12). Catalysed by molybdopterin synthase catalytic subunit: moaE (KQP88_04885).
(4) Molybdopterin => Adenylated molybdopterin. ATP + Molybdopterin <=> Diphosphate + Adenylated molybdopterin (R09726, EC 2.7.7.75). Catalysed by molybdopterin adenylyltransferase: moaB (KQP88_13945).
(5) Adenylated molybdopterin => Molybdoenzyme molybdenum cofactor. Adenylated molybdopterin + Molybdate <=> Molybdoenzyme molybdenum cofactor + AMP + H2O (R09735, EC 2.10.1.1). Catalysed by molybdopterin molybdotransferase: KQP88_13940.

Further reactions
- GTP => 2,5-Diamino-6-(5-phospho-D-ribosylamino)pyrimidin-4(3H)-one. GTP + 4 H2O <=> Formate + 2,5-Diamino-6-(5-phospho-D-ribosylamino)pyrimidin-4(3H)-one + 2 Orthophosphate (R00425, EC 3.5.4.25). Catalysed by GTP cyclohydrolase II: ribA (KQP88_21555); 3,4-dihydroxy 2-butanone 4-phosphate synthase / GTP cyclohydrolase II: KQP88_10480, ribB (KQP88_21580).
- 7,8-Dihydroneopterin 3'-triphosphate => 6-Pyruvoyltetrahydropterin. 7,8-Dihydroneopterin 3'-triphosphate <=> 6-Pyruvoyltetrahydropterin + Triphosphate (R04286, EC 4.2.3.12). Catalysed by 6-pyruvoyltetrahydropterin/6-carboxytetrahydropterin synthase: queD.
- 7,8-Dihydroneopterin => 7,8-Dihydroxanthopterin. 7,8-Dihydroneopterin + Oxygen <=> 7,8-Dihydroxanthopterin + Formate + Glycolaldehyde (R11037, EC 1.13.11.81). Catalysed by 7,8-dihydroneopterin aldolase/epimerase/oxygenase: folB.
- 7,8-Dihydroneopterin <=> 7,8-Dihydromonapterin (R11073, EC 5.1.99.8). Catalysed by 7,8-dihydroneopterin aldolase/epimerase/oxygenase: folB.
- 7,8-Dihydromonapterin => 5,6,7,8-Tetrahydromonapterin. 5,6,7,8-Tetrahydromonapterin + NADP+ <=> 7,8-Dihydromonapterin + NADPH + H+ (R11019, EC 1.5.1.50). Catalysed by dihydromonapterin reductase / dihydrofolate reductase: folM.
- Dihydrofolate <=> Folate. Dihydrofolate + NAD+ <=> Folate + NADH + H+ (R02235, EC 1.5.1.3). Catalysed by dihydrofolate reductase: KQP88_01805.
- Folate => Tetrahydrofolate. Tetrahydrofolate + 2 NAD+ <=> Folate + 2 NADH + 2 H+ (R00937, EC 1.5.1.3). Catalysed by dihydrofolate reductase: KQP88_01805.
- Tetrahydrofolate <=> THF-L-glutamate. ATP + Tetrahydrofolate + L-Glutamate <=> ADP + Orthophosphate + THF-L-glutamate (R00942, EC 6.3.2.17). Catalysed by dihydrofolate synthase / folylpolyglutamate synthase: folC.
- Folate => Tetrahydrofolate. Tetrahydrofolate + 2 NADP+ <=> Folate + 2 NADPH + 2 H+ (R00940, EC 1.5.1.3). Catalysed by dihydrofolate reductase: KQP88_01805.
- Dihydrofolate <=> Folate. Dihydrofolate + NADP+ <=> Folate + NADPH + H+ (R02236, EC 1.5.1.3). Catalysed by dihydrofolate reductase: KQP88_01805.
- Tetrahydrobiopterin => 4a-Hydroxytetrahydrobiopterin. L-Phenylalanine + Tetrahydrobiopterin + Oxygen <=> L-Tyrosine + 4a-Hydroxytetrahydrobiopterin (R07211, EC 1.14.16.1). Catalysed by phenylalanine-4-hydroxylase: phhA (KQP88_06545).
- 4a-Hydroxytetrahydrobiopterin => Dihydrobiopterin. 4a-Hydroxytetrahydrobiopterin <=> Dihydrobiopterin + H2O (R04734, EC 4.2.1.96). Catalysed by 4a-hydroxytetrahydrobiopterin dehydratase: KQP88_06540.
- 7,8-Dihydrobiopterin => Tetrahydrobiopterin. Tetrahydrobiopterin + NADP+ <=> 7,8-Dihydrobiopterin + NADPH + H+ (R11765, EC 1.5.1.3). Catalysed by dihydrofolate reductase: KQP88_01805.
- Molybdoenzyme molybdenum cofactor => Guanylyl molybdenum cofactor. Molybdoenzyme molybdenum cofactor + GTP <=> Guanylyl molybdenum cofactor + Diphosphate (R11581, EC 2.7.7.77). Catalysed by molybdenum cofactor guanylyltransferase: mobA (KQP88_13950).
- Molybdoenzyme molybdenum cofactor => Cytidylyl molybdenum cofactor. Molybdoenzyme molybdenum cofactor + CTP <=> Cytidylyl molybdenum cofactor + Diphosphate (R11582, EC 2.7.7.76). Catalysed by molybdenum cofactor cytidylyltransferase: KQP88_10195.
- Chorismate => 4-Amino-4-deoxychorismate. Chorismate + L-Glutamine <=> 4-Amino-4-deoxychorismate + L-Glutamate (R01716, EC 2.6.1.85). Catalysed by para-aminobenzoate synthetase component I: pabB (KQP88_14240).
- 4-Amino-4-deoxychorismate => 4-Aminobenzoate. 4-Amino-4-deoxychorismate <=> 4-Aminobenzoate + Pyruvate (R05553, EC 4.1.3.38). Catalysed by 4-amino-4-deoxychorismate lyase: pabC (KQP88_16485).
- THF-polyglutamate <=> THF-polyglutamate. ATP + THF-polyglutamate(n) + L-Glutamate <=> ADP + Orthophosphate + THF-polyglutamate(n+1) (R04241, EC 6.3.2.17). Catalysed by dihydrofolate synthase / folylpolyglutamate synthase: folC.

Modules complete in this genome
- Tetrahydrofolate biosynthesis, GTP => THF (M00126)
- Molybdenum cofactor biosynthesis, GTP => molybdenum cofactor (M00880)
- PreQ1 biosynthesis, GTP => 7-Aminomethyl-7-deazaguanine (M00988)
